L-methionine biosynthesis via de novo pathway in Aphis craccivora

Class: Amino-acid biosynthesis. Proteins placed by automatic annotation (unreviewed entries).

Sub-pathway: L-homoserine from L-aspartate
Step 1 of 3: aspartate kinase (EC 2.7.2.4). Genes: FWK35_00038582 (A0A6G0VPK6)
  L-aspartate + ATP = 4-phospho-L-aspartate + ADP [RHEA:23776]
Step 2 of 3: aspartate-semialdehyde dehydrogenase (EC 1.2.1.11). Genes: FWK35_00032786 (A0A6G0WKX4)
  L-aspartate 4-semialdehyde + phosphate + NADP(+) = 4-phospho-L-aspartate + NADPH + H(+) [RHEA:24284]

Not placed at a step:
Member: 3-methyl-2-oxobutanoate hydroxymethyltransferase (EC 2.1.2.11); pantoate--beta-alanine ligase (AMP-forming) (EC 6.3.2.1). Genes: FWK35_00031108 (A0A6G0XYQ6)
  (6R)-5,10-methylene-5,6,7,8-tetrahydrofolate + 3-methyl-2-oxobutanoate + H2O = 2-dehydropantoate + (6S)-5,6,7,8-tetrahydrofolate [RHEA:11824]
  (R)-pantoate + beta-alanine + ATP = (R)-pantothenate + AMP + diphosphate + H(+) [RHEA:10912]
Other members. Genes: FWK35_00026913 (A0A6G0WUZ5)
